Organism: Kaistella haifensis DSM 19056. Proteins placed by automatic annotation (unreviewed entries).

Sub-pathway: glycine from L-threonine
Step 2 of 2: glycine C-acetyltransferase (EC 2.3.1.29). Genes: kbl (AP75_05320, A0A246BA70)
  glycine + acetyl-CoA = (2S)-2-amino-3-oxobutanoate + CoA [RHEA:20736]

Pathway: L-threonine degradation via oxydo-reductase pathway (amino-acid degradation) in Kaistella haifensis DSM 19056.
